Pentose and glucuronate interconversions - Microbacterium rhizosphaerae
KEGG pathway mrg00040
Organism: Microbacterium rhizosphaerae (Prokaryotes > Bacteria > Actinomycetota > Microbacterium)
Projected from a reference pathway through KEGG orthologs, so not all of it need apply to this organism.
Class: Metabolism > Carbohydrate metabolism

Glucuronate degradation, glucuronate => pyruvate + glyceraldehyde-3P (module M00061, complete in this genome):
Step 1: D-Glucuronate <=> D-Fructuronate (R01482, EC 5.3.1.12). Catalysed by glucuronate isomerase: uxaC (SM116_02020), uxaC (SM116_06540).
Step 2: D-Fructuronate <=> D-Mannonate. D-Mannonate + NAD+ <=> D-Fructuronate + NADH + H+ (R02454, EC 1.1.1.57). Catalysed by fructuronate reductase: SM116_02025, SM116_06545.
Step 3: D-Mannonate <=> 2-Dehydro-3-deoxy-D-gluconate. D-Mannonate <=> 2-Dehydro-3-deoxy-D-gluconate + H2O (R05606, EC 4.2.1.8). Catalysed by mannonate dehydratase: SM116_16520; mannonate dehydratase: manD (SM116_02030), manD (SM116_06550).
Step 4: 2-Dehydro-3-deoxy-D-gluconate <=> 2-Dehydro-3-deoxy-6-phospho-D-gluconate. ATP + 2-Dehydro-3-deoxy-D-gluconate <=> ADP + 2-Dehydro-3-deoxy-6-phospho-D-gluconate (R01541, EC 2.7.1.45). Catalysed by 2-dehydro-3-deoxygluconokinase: SM116_04135.
Step 5: 2-Dehydro-3-deoxy-6-phospho-D-gluconate <=> Pyruvate + D-Glyceraldehyde 3-phosphate. 2-Dehydro-3-deoxy-6-phospho-D-gluconate <=> D-Glyceraldehyde 3-phosphate + Pyruvate (R05605, EC 4.1.2.14). Catalysed by 2-dehydro-3-deoxyphosphogluconate aldolase / (4S)-4-hydroxy-2-oxoglutarate aldolase: SM116_01955, SM116_04140.

Further reactions:
UDP-glucose <=> UDP-glucuronate. UDP-glucose + H2O + 2 NAD+ <=> UDP-glucuronate + 2 NADH + 2 H+ (R00286, EC 1.1.1.22). Catalysed by UDPglucose 6-dehydrogenase: SM116_05805.
D-Xylulose <=> D-Xylulose 5-phosphate. ATP + D-Xylulose <=> ADP + D-Xylulose 5-phosphate (R01639, EC 2.7.1.17). Catalysed by xylulokinase: xylB (SM116_16030).
D-Glucose 1-phosphate => UDP-glucose. UTP + D-Glucose 1-phosphate <=> Diphosphate + UDP-glucose (R00289, EC 2.7.7.9). Catalysed by UTP--glucose-1-phosphate uridylyltransferase: galU (SM116_13085).
D-Galacturonate <=> D-Tagaturonate (R01983, EC 5.3.1.12). Catalysed by glucuronate isomerase: uxaC.
L-Xylulose <=> L-Xylulose 1-phosphate. ATP + L-Xylulose <=> ADP + L-Xylulose 1-phosphate (R01902, EC 2.7.1.5). Catalysed by rhamnulokinase: SM116_03595.
L-Xylulose <=> L-Lyxose (R01906, EC 5.3.1.-). Catalysed by L-rhamnose isomerase / sugar isomerase: rhaI (SM116_03605).
2-Dehydro-3-deoxy-D-xylonate => 2,5-Dioxopentanoate. 2-Dehydro-3-deoxy-D-xylonate <=> 2,5-Dioxopentanoate + H2O (R09186, EC 4.2.1.141). Catalysed by 2-dehydro-3-deoxy-D-arabinonate dehydratase: SM116_15335, SM116_16455.
D-Xylose <=> D-Xylulose (R01432, EC 5.3.1.5). Catalysed by xylose isomerase: xylA (SM116_16025).
Xylitol => D-Xylose. Xylitol + Oxygen <=> D-Xylose + Hydrogen peroxide (R07152, EC 1.1.3.41). Catalysed by alditol oxidase: SM116_03525.
5-Dehydro-4-deoxy-D-glucuronate <=> (4S)-4,6-Dihydroxy-2,5-dioxohexanoate (R04383, EC 5.3.1.17). Catalysed by 4-deoxy-L-threo-5-hexosulose-uronate ketol-isomerase: kduI (SM116_04130).
2-Dehydro-3-deoxy-D-gluconate <=> (4S)-4,6-Dihydroxy-2,5-dioxohexanoate. 2-Dehydro-3-deoxy-D-gluconate + NAD+ <=> (4S)-4,6-Dihydroxy-2,5-dioxohexanoate + NADH + H+ (R01542, EC 1.1.1.127). Catalysed by 2-dehydro-3-deoxy-D-gluconate 5-dehydrogenase: kduD (SM116_04125).
D-Ribulose 5-phosphate <=> D-Xylulose 5-phosphate (R01529, EC 5.1.3.1). Catalysed by ribulose-phosphate 3-epimerase: rpe (SM116_09710).
L-Arabinose <=> L-Ribulose (R01761, EC 5.3.1.4). Catalysed by L-arabinose isomerase: araA (SM116_16320).
L-Ribulose 5-phosphate <=> D-Xylulose 5-phosphate (R05850, EC 5.1.3.4). Catalysed by L-ribulose-5-phosphate 4-epimerase: SM116_16330.

Modules complete in this genome:
Glucuronate degradation, glucuronate => pyruvate + glyceraldehyde-3P (M00061)
